Protein lipoylation via endogenous pathway in Cupriavidus phytorum

Class: Protein modification. Proteins placed by automatic annotation (unreviewed entries).

Sub-pathway: protein N(6)-(lipoyl)lysine from octanoyl-[acyl-carrier-protein]
Step 1 of 2: lipoyl(octanoyl) transferase (EC 2.3.1.181). Genes: lipB (C7416_10857, A0A2W7NT96)
  octanoyl-[ACP] + L-lysyl-[protein] = N(6)-octanoyl-L-lysyl-[protein] + holo-[ACP] + H(+) [RHEA:17665]
Step 2 of 2: lipoyl synthase (EC 2.8.1.8). Genes: lipA (C7416_10856, A0A2W7NUJ1)
  [[Fe-S] cluster scaffold protein carrying a second [4Fe-4S](2+) cluster] + N(6)-octanoyl-L-lysyl-[protein] + 2 oxidized [2Fe-2S]-[ferredoxin] + 2 S-adenosyl-L-methionine + 4 H(+) = [[Fe-S] cluster scaffold protein] + N(6)-[(R)-dihydrolipoyl]-L-lysyl-[protein] + 4 Fe(3+) + 2 hydrogen sulfide + 2 5'-deoxyadenosine + 2 L-methionine + 2 reduced [2Fe-2S]-[ferredoxin] [RHEA:16585]
